Pathway: Cobalamin transport and metabolism - Acinetobacter junii
KEGG pathway ajn04980
Organism: Acinetobacter junii (Prokaryotes > Bacteria > other Gammaproteobacteria > Acinetobacter)
Derived from the reference map by orthology, which does not show that the pathway is active here.
Only part of this genome's gene assignments is listed here.
Class: Organismal Systems > Digestive system

Interactions and regulation (reference wiring, genes placed by orthology)
- BVL33_14555 [MMAB] activates Cob(II)alamin by binding.

Genes
- BVL33_06655: methionine synthase [K00548; EC 2.1.1.13]
- BVL33_14555: ATP:cob(I)alamin adenosyltransferase [K00798; EC 2.5.1.17]
